Organism: Secale cereale
Source: MapMan bin assignment (PLAZA 5.0)

Subgroup 1 (4):
GWHGASIY018689, GWHGASIY008272, GWHGASIY028575, GWHGASIY039985

Subgroup 2 (15):
GWHGASIY003052 GWHGASIY003855 GWHGASIY003858 GWHGASIY006177 GWHGASIY009837 GWHGASIY009858 GWHGASIY009863 GWHGASIY012053 GWHGASIY014228 GWHGASIY016467 GWHGASIY016470 GWHGASIY016473 GWHGASIY025550 GWHGASIY025556 GWHGASIY038785

MapMan bin: Protein modification > phosphorylation > TKL protein kinase superfamily > LRR-VI protein kinase families
Identifier: 18.4.1.6
Parent bin: Protein modification > phosphorylation > TKL protein kinase superfamily
Child terms with annotated genes: Protein modification > phosphorylation > TKL protein kinase superfamily > LRR-VI protein kinase families > protein kinase (LRR-VI-1) (4); Protein modification > phosphorylation > TKL protein kinase superfamily > LRR-VI protein kinase families > protein kinase (LRR-VI-2) (15)
